7,8-dihydroneopterin triphosphate biosynthesis in Mesorhizobium sangaii

Class: Cofactor biosynthesis. Proteins placed by automatic annotation (unreviewed entries).

Sub-pathway: 7,8-dihydroneopterin triphosphate from GTP
Step 1 of 1: GTP cyclohydrolase I (EC 3.5.4.16). Genes: folE (HNQ71_003594, A0A841PJL3)
  GTP + H2O = 7,8-dihydroneopterin 3'-triphosphate + formate + H(+) [RHEA:17473]
